MELO3C001959 targets
Cucumis melo, PlantRegMap

Method: promoter scan with the factor's binding motif, no further support

Genes with the motif in their promoter (386):
MELO3C000018, MELO3C000073, MELO3C000191, MELO3C000262, MELO3C000292, MELO3C000360, MELO3C000505, MELO3C000669, MELO3C000676, MELO3C000692, MELO3C000702, MELO3C000712, MELO3C000854, MELO3C000858, MELO3C000961, MELO3C001002, MELO3C001074, MELO3C001139, MELO3C001228, MELO3C001231, MELO3C001290, MELO3C001433, MELO3C001560, MELO3C001649, MELO3C001713,
MELO3C001714, MELO3C001780, MELO3C001810, MELO3C001873, MELO3C001903, MELO3C002101, MELO3C002154, MELO3C002346, MELO3C002452, MELO3C002555, MELO3C002574, MELO3C002583, MELO3C002820, MELO3C002880, MELO3C002925, MELO3C002963, MELO3C002968, MELO3C002979, MELO3C002985, MELO3C003007, MELO3C003051, MELO3C003078, MELO3C003083, MELO3C003125, MELO3C003151,
MELO3C003347, MELO3C003358, MELO3C003443, MELO3C003533, MELO3C003555, MELO3C003580, MELO3C003635, MELO3C003685, MELO3C003698, MELO3C003732, MELO3C003782, MELO3C003839, MELO3C003858, MELO3C003869, MELO3C003903, MELO3C003931, MELO3C003957, MELO3C003960, MELO3C004051, MELO3C004063, MELO3C004070, MELO3C004114, MELO3C004218, MELO3C004286, MELO3C004381,
MELO3C004484, MELO3C004486, MELO3C004495, MELO3C004650, MELO3C004727, MELO3C004858, MELO3C004892, MELO3C005040, MELO3C005070, MELO3C005108, MELO3C005124, MELO3C005139, MELO3C005300, MELO3C005310, MELO3C005349, MELO3C005405, MELO3C005425, MELO3C005449, MELO3C005470, MELO3C005500, MELO3C005613, MELO3C005711, MELO3C005954, MELO3C005989, MELO3C006077,
MELO3C006106, MELO3C006159, MELO3C006170, MELO3C006210, MELO3C006419, MELO3C006464, MELO3C006517, MELO3C006715, MELO3C006721, MELO3C006852, MELO3C007028, MELO3C007166, MELO3C007217, MELO3C007317, MELO3C007332, MELO3C007484, MELO3C007575, MELO3C007586, MELO3C007684, MELO3C007841, MELO3C007920, MELO3C007954, MELO3C008061, MELO3C008137, MELO3C008209,
MELO3C008238, MELO3C008363, MELO3C008499, MELO3C008593, MELO3C008621, MELO3C008649, MELO3C008669, MELO3C008684, MELO3C008727, MELO3C008790, MELO3C008819, MELO3C008849, MELO3C008966, MELO3C008980, MELO3C009026, MELO3C009156, MELO3C009168, MELO3C009210, MELO3C009319, MELO3C009389, MELO3C009534, MELO3C009535, MELO3C009564, MELO3C009725, MELO3C009745,
MELO3C009755, MELO3C009980, MELO3C010070, MELO3C010081, MELO3C010145, MELO3C010224, MELO3C010228, MELO3C010302, MELO3C010521, MELO3C010525, MELO3C010650, MELO3C010659, MELO3C010680, MELO3C010767, MELO3C010795, MELO3C010890, MELO3C010917, MELO3C010938, MELO3C010970, MELO3C010971, MELO3C010990, MELO3C011172, MELO3C011335, MELO3C011424, MELO3C011610,
MELO3C011633, MELO3C011651, MELO3C011654, MELO3C011873, MELO3C011885, MELO3C012024, MELO3C012043, MELO3C012256, MELO3C012537, MELO3C012546, MELO3C012627, MELO3C012662, MELO3C012705, MELO3C012744, MELO3C012778, MELO3C012905, MELO3C012946, MELO3C013061, MELO3C013105, MELO3C013131, MELO3C013183, MELO3C013312, MELO3C013435, MELO3C013459, MELO3C013468,
MELO3C013593, MELO3C013678, MELO3C013782, MELO3C013799, MELO3C013969, MELO3C014188, MELO3C014200, MELO3C014259, MELO3C014320, MELO3C014335, MELO3C014355, MELO3C014367, MELO3C014410, MELO3C014618, MELO3C014653, MELO3C014737, MELO3C014741, MELO3C014780, MELO3C014913, MELO3C014953, MELO3C014963, MELO3C015019, MELO3C015033, MELO3C015043, MELO3C015067,
MELO3C015089, MELO3C015119, MELO3C015263, MELO3C015296, MELO3C015341, MELO3C015511, MELO3C015513, MELO3C015516, MELO3C015556, MELO3C015607, MELO3C015645, MELO3C015821, MELO3C015850, MELO3C015970, MELO3C016036, MELO3C016175, MELO3C016262, MELO3C016264, MELO3C016415, MELO3C016462, MELO3C016504, MELO3C016512, MELO3C016534, MELO3C016767, MELO3C016778,
MELO3C016780, MELO3C016800, MELO3C016820, MELO3C017063, MELO3C017064, MELO3C017149, MELO3C017347, MELO3C017364, MELO3C017469, MELO3C017580, MELO3C017594, MELO3C017666, MELO3C017678, MELO3C017724, MELO3C018059, MELO3C018084, MELO3C018099, MELO3C018172, MELO3C018175, MELO3C018234, MELO3C018276, MELO3C018345, MELO3C018371, MELO3C018414, MELO3C018464,
MELO3C018676, MELO3C018854, MELO3C018893, MELO3C018915, MELO3C018998, MELO3C019033, MELO3C019161, MELO3C019169, MELO3C019324, MELO3C019404, MELO3C019683, MELO3C019684, MELO3C019833, MELO3C019876, MELO3C019939, MELO3C020026, MELO3C020035, MELO3C020039, MELO3C020132, MELO3C020142, MELO3C020199, MELO3C020252, MELO3C020309, MELO3C020324, MELO3C020332,
MELO3C020364, MELO3C020391, MELO3C020419, MELO3C020509, MELO3C020639, MELO3C020655, MELO3C020839, MELO3C020972, MELO3C021034, MELO3C021181, MELO3C021208, MELO3C021295, MELO3C021376, MELO3C021407, MELO3C021442, MELO3C021614, MELO3C021829, MELO3C021883, MELO3C021896, MELO3C022139, MELO3C022286, MELO3C022465, MELO3C022650, MELO3C022666, MELO3C022787,
MELO3C022798, MELO3C022832, MELO3C022849, MELO3C022887, MELO3C022904, MELO3C022979, MELO3C023102, MELO3C023132, MELO3C023159, MELO3C023161, MELO3C023312, MELO3C023369, MELO3C023510, MELO3C023522, MELO3C023548, MELO3C023769, MELO3C023870, MELO3C023871, MELO3C023890, MELO3C023954, MELO3C024031, MELO3C024060, MELO3C024091, MELO3C024160, MELO3C024329,
MELO3C024360, MELO3C024402, MELO3C024427, MELO3C024615, MELO3C024624, MELO3C024842, MELO3C024902, MELO3C025170, MELO3C025250, MELO3C025258, MELO3C025420, MELO3C025504, MELO3C025505, MELO3C025587, MELO3C025653, MELO3C025745, MELO3C025799, MELO3C025815, MELO3C025939, MELO3C025953, MELO3C025973, MELO3C026005, MELO3C026111, MELO3C026429, MELO3C026534,
MELO3C026600, MELO3C026705, MELO3C026727, MELO3C026749, MELO3C026820, MELO3C026938, MELO3C027020, MELO3C027065, MELO3C027083, MELO3C027086, MELO3C027210
